Cellular respiration > oxidative phosphorylation > ATP synthase complex > assembly > chaperone (ATP10)
Phyllostachys edulis, MapMan bin assignment (PLAZA 5.0)

Identifier: 2.4.6.3.1
Parent bin: Cellular respiration > oxidative phosphorylation > ATP synthase complex > assembly

Genes assigned to this bin (2):
- PH02Gene20763
- PH02Gene30490
